MapMan bin: Cell wall organisation > hemicellulose > xyloglucan > modification and degradation > 1,2-alpha-fucosidase
Species: Cucumis sativus
Database: MapMan bin assignment (MapMan store resource 536)
Identifier: 21.2.1.2.3
Parent bin: Cell wall organisation > hemicellulose > xyloglucan > modification and degradation

Genes assigned to this bin (1):
- csav3_3g018140
